One subsystem of EMBL GEMs Duganella sacchari Sac 22, a genome-scale metabolic model of Duganella sacchari Sac 22: 6 reactions and 5 genes.
The model file names no subsystems; reactions are grouped by the subsystem or pathway that their identifiers have in BiGG, VMH, KEGG or MetaCyc, so a group may be only a fragment of its pathway.

1. Acetyl CoA C acyltransferase  decanoyl CoA, EC 2.3.1.16
   Acetyl-CoA + Decanoyl CoA ⇌ 3-Oxododecanoyl-CoA + CoA  (cytosol)
   Genes: WP_072786920.1

2. Acetyl CoA C acyltransferase  dodecanoyl CoA
   Acetyl-CoA + Dodecanoyl CoA n C120CoA ⇌ 3-Oxotetradecanoyl-CoA + CoA  (cytosol)
   Genes: WP_072786920.1

3. Acyl CoA dehydrogenase  2 methylbutnoyl CoA, EC 1.3.99.2
   O2 + 2 2-Methylbutanoyl-CoA → 2 H2O + 2 Trans-2-Methylbut-2-enoyl-CoA  (cytosol)
   Genes: WP_072784090.1 or WP_072785005.1

4. Acyl CoA dehydrogenase  decanoyl CoA, EC 1.1.1, 1.3.99.3
   NAD+ + Decanoyl CoA ⇌ Trans-Dec-2-enoyl-CoA + H+ + NADH  (cytosol)
   Genes: WP_072785005.1 or WP_072787134.1

5. Acyl CoA dehydrogenase  dodecanoyl CoA
   NAD+ + Dodecanoyl CoA n C120CoA ⇌ H+ + NADH + Trans Dodec 2 enoyl CoA  (cytosol)
   Genes: WP_072785005.1 or WP_072787134.1

6. 3 hydroxyacyl CoA dehydrogenase
   NAD+ + 3-Hydroxy-2-methylpropanoate → H+ + NADH + S Methylmalonate semialdehyde  (cytosol)
   Genes: WP_072786918.1

Genes: WP_072786920.1, WP_072784090.1, WP_072785005.1, WP_072787134.1, WP_072786918.1

Subsystem: Lipids